Oxidative phosphorylation - Actinomadura welshii
KEGG pathway aws00190
Organism: Actinomadura welshii (Prokaryotes > Bacteria > Actinomycetota > Actinomadura)
The steps and any description are KEGG's general ones. This genome's genes are matched to them by orthology.
Class: Metabolism > Energy metabolism

Reactions:
* Succinate + Quinone => Fumarate + Hydroquinone. Quinone + Succinate <=> Hydroquinone + Fumarate (R02164, EC 1.3.5.1). Catalysed by succinate dehydrogenase flavoprotein subunit: ACN3XK_12290, ACN3XK_12325, ACN3XK_13295, ACN3XK_13330; succinate dehydrogenase iron-sulfur subunit: ACN3XK_12295, ACN3XK_12320, ACN3XK_13300, ACN3XK_13325.
* Ubiquinone + NADH + H+ => Ubiquinol + NAD+. Ubiquinone + NADH + H+ + 4 H+ <=> Ubiquinol + NAD+ + 4 H+ (R11945, EC 7.1.1.2). Catalysed by NADH-quinone oxidoreductase subunit A: ACN3XK_45820, ACN3XK_58530, ACN3XK_58725, ACN3XK_59370, ACN3XK_59555; NADH-quinone oxidoreductase subunit B: ACN3XK_58720, ACN3XK_59550; NADH-quinone oxidoreductase subunit C: ACN3XK_58520, ACN3XK_58715, ACN3XK_59360, ACN3XK_59545; NADH-quinone oxidoreductase subunit D: ACN3XK_58710, ACN3XK_59215, ACN3XK_59540, ACN3XK_60005; NADH-quinone oxidoreductase subunit E: nuoE (ACN3XK_58705), nuoE (ACN3XK_59535); NADH-quinone oxidoreductase subunit F: nuoF (ACN3XK_58700), nuoF (ACN3XK_59530); NADH-quinone oxidoreductase subunit G: ACN3XK_58695, ACN3XK_59525; NADH-quinone oxidoreductase subunit H: ACN3XK_45810, ACN3XK_58515, nuoH (ACN3XK_58690), ACN3XK_59355, nuoH (ACN3XK_59520); NADH-quinone oxidoreductase subunit I: ACN3XK_58505, nuoI (ACN3XK_58685), ACN3XK_59340, nuoI (ACN3XK_59515); NADH-quinone oxidoreductase subunit J: ACN3XK_45805, ACN3XK_58500, ACN3XK_58680, ACN3XK_59335, ACN3XK_59510; NADH-quinone oxidoreductase subunit K: nuoK (ACN3XK_58675), nuoK (ACN3XK_59505); NADH-quinone oxidoreductase subunit L: ACN3XK_45795, ACN3XK_58490, nuoL (ACN3XK_58670), ACN3XK_59325, nuoL (ACN3XK_59500); NADH-quinone oxidoreductase subunit M: ACN3XK_45790, ACN3XK_58485, ACN3XK_58665, ACN3XK_59320, ACN3XK_59495; NADH-quinone oxidoreductase subunit N: ACN3XK_45785, ACN3XK_58480, nuoN (ACN3XK_58660), ACN3XK_59315, nuoN (ACN3XK_59490); NAD(P)H-quinone oxidoreductase subunit 4L: nuoK (ACN3XK_45800).

Other genes on the map:
* ACN3XK_30755: cytochrome ubiquinol oxidase subunit I [K00425; EC 7.1.1.7]
* ACN3XK_64540: cytochrome ubiquinol oxidase subunit I [K00425; EC 7.1.1.7]
* ACN3XK_64590: cytochrome ubiquinol oxidase subunit I [K00425; EC 7.1.1.7]
* ACN3XK_30750: cytochrome d ubiquinol oxidase subunit II [K00426; EC 7.1.1.7]
* cydB (ACN3XK_64545): (GenBank) cytochrome d ubiquinol oxidase subunit II [K00426; EC 7.1.1.7]
* cydB (ACN3XK_64595): (GenBank) cytochrome d ubiquinol oxidase subunit II [K00426; EC 7.1.1.7]
* ACN3XK_03315: RNA degradosome polyphosphate kinase [K00937; EC 2.7.4.1]
* ACN3XK_03545: RNA degradosome polyphosphate kinase [K00937; EC 2.7.4.1]
* ACN3XK_25440: inorganic diphosphatase [K01507; EC 3.6.1.1]
* ACN3XK_25780: inorganic diphosphatase [K01507; EC 3.6.1.1]
* ACN3XK_59275: inorganic diphosphatase [K01507; EC 3.6.1.1]
* ACN3XK_60065: inorganic diphosphatase [K01507; EC 3.6.1.1]
* atpB (ACN3XK_51510): F-type H+-transporting ATPase subunit a [K02108]
* atpB (ACN3XK_52400): F-type H+-transporting ATPase subunit a [K02108]
* atpE (ACN3XK_51505): F-type H+-transporting ATPase subunit c [K02110]
* atpE (ACN3XK_52395): F-type H+-transporting ATPase subunit c [K02110]
* atpA (ACN3XK_51490): (GenBank) F0F1 ATP synthase subunit alpha [K02111; EC 7.1.2.2, 7.2.2.1]
* atpA (ACN3XK_52380): (GenBank) F0F1 ATP synthase subunit alpha [K02111; EC 7.1.2.2, 7.2.2.1]
* atpD (ACN3XK_51480): (GenBank) F0F1 ATP synthase subunit beta [K02112; EC 7.1.2.2, 7.2.2.1]
* atpD (ACN3XK_52370): (GenBank) F0F1 ATP synthase subunit beta [K02112; EC 7.1.2.2, 7.2.2.1]
* ACN3XK_52375: F0F1 ATP synthase subunit gamma [K02115]
* ACN3XK_32475: heme o synthase [K02257; EC 2.5.1.141]
* ACN3XK_33635: heme o synthase [K02257; EC 2.5.1.141]
* ACN3XK_32465: COX15\/CtaA family protein [K02259; EC 1.17.99.9]
* ACN3XK_33625: COX15\/CtaA family protein [K02259; EC 1.17.99.9]
* ctaD (ACN3XK_37425): (GenBank) cytochrome c oxidase subunit I [K02274; EC 7.1.1.9]
* ctaD (ACN3XK_37720): (GenBank) cytochrome c oxidase subunit I [K02274; EC 7.1.1.9]
* ctaD (ACN3XK_39385): (GenBank) cytochrome c oxidase subunit I [K02274; EC 7.1.1.9]
* ctaD (ACN3XK_41145): (GenBank) cytochrome c oxidase subunit I [K02274; EC 7.1.1.9]
* ctaD (ACN3XK_66530): (GenBank) cytochrome c oxidase subunit I [K02274; EC 7.1.1.9]
* coxB (ACN3XK_39390): (GenBank) cytochrome c oxidase subunit II [K02275; EC 7.1.1.9]
* coxB (ACN3XK_41150): (GenBank) cytochrome c oxidase subunit II [K02275; EC 7.1.1.9]
* ACN3XK_39320: cytochrome c oxidase subunit 3 [K02276; EC 7.1.1.9]
* ACN3XK_41080: cytochrome c oxidase subunit 3 [K02276; EC 7.1.1.9]
* ACN3XK_11740: NAD(P)\/FAD-dependent oxidoreductase [K03885; EC 1.6.5.9]
* ACN3XK_12795: NAD(P)\/FAD-dependent oxidoreductase [K03885; EC 1.6.5.9]
* ACN3XK_19425: NAD(P)\/FAD-dependent oxidoreductase [K03885; EC 1.6.5.9]
* ACN3XK_21690: NAD(P)\/FAD-dependent oxidoreductase [K03885; EC 1.6.5.9]
* ACN3XK_63675: NAD(P)\/FAD-dependent oxidoreductase [K03885; EC 1.6.5.9]
* ACN3XK_63905: NAD(P)\/FAD-dependent oxidoreductase [K03885; EC 1.6.5.9]
* ACN3XK_64820: NAD(P)\/FAD-dependent oxidoreductase [K03885; EC 1.6.5.9]
* ACN3XK_39315: c-type cytochrome [K03889; EC 7.1.1.8]
* ACN3XK_41075: c-type cytochrome [K03889; EC 7.1.1.8]
* ACN3XK_39310: Rieske 2Fe-2S domain-containing protein [K03890; EC 7.1.1.8]
* ACN3XK_41070: Rieske 2Fe-2S domain-containing protein [K03890; EC 7.1.1.8]
* ACN3XK_25545: cytochrome b [K03891; EC 7.1.1.8]
* ACN3XK_25885: cytochrome b [K03891; EC 7.1.1.8]
* ACN3XK_37420: cytochrome b [K03891; EC 7.1.1.8]
* ACN3XK_37715: cytochrome b [K03891; EC 7.1.1.8]
* ACN3XK_39305: cytochrome b [K03891; EC 7.1.1.8]
* ACN3XK_41065: cytochrome b [K03891; EC 7.1.1.8]
* ppk2 (ACN3XK_26720): (GenBank) polyphosphate kinase 2 [K22468; EC 2.7.4.34]
* ppk2 (ACN3XK_26725): (GenBank) polyphosphate kinase 2 [K22468; EC 2.7.4.34]
* ACN3XK_39380: cytochrome c oxidase subunit 4 [K27109; EC 7.1.1.9]
* ACN3XK_41140: cytochrome c oxidase subunit 4 [K27109; EC 7.1.1.9]

Modules complete in this genome:
* NADH:quinone oxidoreductase, prokaryotes (M00144)
* Cytochrome bc1 complex respiratory unit (M00151)
* Cytochrome c oxidase, prokaryotes (M00155)
* F-type ATPase, prokaryotes and chloroplasts (M00157)
